EMBL GEMs Sphingobium yanoikuyae ATCC 51230: Murein Recycling
Organism: Sphingobium yanoikuyae ATCC 51230
27 reactions and 21 genes.
The model file names no subsystems; reactions are grouped by the subsystem or pathway that their identifiers have in BiGG, VMH, KEGG or MetaCyc, so a group may be only a fragment of its pathway.

reaction | equation | compartment | EC | gene rule | PMID
Murein D,D-endopeptidase (murein4px4px4p) (periplasm) | H2O + Three disacharide linked murein units (tetrapeptide crosslinked tetrapeptide (A2pm->D-ala) & tetrapeptide corsslinked tetrapeptide (A2pm->D-ala)) (middle of chain) => Three disacharide linked murein units (tetrapeptide crosslinked tetrapeptide (A2pm->D-ala), one uncrosslinked tetrapaptide) (middle of chain) | periplasm | - | - | -
Murein lytic transglycosylase (murein4px4p4p) (periplasm) | Three disacharide linked murein units (tetrapeptide crosslinked tetrapeptide (A2pm->D-ala), one uncrosslinked tetrapaptide) (middle of chain) => N-Acetyl-D-glucosamine(anhydrous)N-Acetylmuramyl-tetrapeptide + Two disacharide linked murein units, tetrapeptide corsslinked tetrapeptide (A2pm->D-ala) (middle of chain) | periplasm | - | WP_004207135.1 or WP_004207275.1 or WP_004208673.1 or WP_004209616.1 or WP_004210328.1 or WP_004211953.1 | -
N-Acetyl-D-glucosamine(anhydrous)N-Acetylmuramyl-tetrapeptide amidase (periplasm) | N-Acetyl-D-glucosamine(anhydrous)N-Acetylmuramyl-tetrapeptide + H2O => L-alanine-D-glutamate-meso-2,6-diaminoheptanedioate-D-alanine + N-Acetyl-D-glucosamine(anhydrous)N-Acetylmuramic acid | periplasm | - | WP_004210046.1 | -
GlcNAc-anhMurNAc transport in via proton symport (periplasm) | N-Acetyl-D-glucosamine(anhydrous)N-Acetylmuramic acid [periplasm] + H+ [periplasm] => N-Acetyl-D-glucosamine(anhydrous)N-Acetylmuramic acid [cytosol] + H+ [cytosol] | several | - | WP_004207662.1 | -
N-Acetyl-D-glucosamine(anhydrous)N-Acetylmuramyl beta -1,4-N-acetylglucosaminidase | N-Acetyl-D-glucosamine(anhydrous)N-Acetylmuramic acid + H2O => N-Acetyl-D-glucosamine + 1,6-anhydrous-N-Acetylmuramate | cytosol | - | WP_004207979.1 or WP_004208396.1 | -
N-acetylglucosamine kinase | N-Acetyl-D-glucosamine + ATP => N-Acetyl-D-glucosamine 6-phosphate + ADP + H+ | cytosol | 2.7.1.59 | - | -
1,6-anhydrous-N-Acetylmuramate kinase | 1,6-anhydrous-N-Acetylmuramate + ATP + H2O => N-acetylmuramate 6-phosphate + ADP + H+ | cytosol | - | WP_004207488.1 | -
GlcNAc-anhMurNAc tetrapeptide transport in via proton symport (periplasm) | N-Acetyl-D-glucosamine(anhydrous)N-Acetylmuramyl-tetrapeptide [periplasm] + H+ [periplasm] => N-Acetyl-D-glucosamine(anhydrous)N-Acetylmuramyl-tetrapeptide [cytosol] + H+ [cytosol] | several | - | WP_004207662.1 | -
N-Acetyl-D-glucosamine(anhydrous)N-Acetylmuramyl-tetrapeptide amidase | N-Acetyl-D-glucosamine(anhydrous)N-Acetylmuramyl-tetrapeptide + H2O => L-alanine-D-glutamate-meso-2,6-diaminoheptanedioate-D-alanine + N-Acetyl-D-glucosamine(anhydrous)N-Acetylmuramic acid | cytosol | - | WP_004210419.1 | -
Tetrapeptide L,D-carboxypeptidase | L-alanine-D-glutamate-meso-2,6-diaminoheptanedioate-D-alanine + H2O => L-alanine-D-glutamate-meso-2,6-diaminoheptanedioate + D-Alanine | cytosol | - | WP_010335648.1 | -
L-alanyl-gamma-D-glutamyl-meso-diaminopimelate hydrolase | L-alanine-D-glutamate-meso-2,6-diaminoheptanedioate + H2O => Meso-2,6-Diaminoheptanedioate + L-alanine-D-glutamate | cytosol | - | WP_004210180.1 | -
L-alanyl-gamma-glutamate epimerase | L-alanine-D-glutamate <=> L-alanine-L-glutamate | cytosol | 5.1.1.20 | WP_004209998.1 | -
L-alanyl-gamma-L-glutamate peptidase | L-alanine-L-glutamate + H2O => L-Alanine + L-Glutamate | cytosol | 3.4.13.18 | - | -
N-Acetyl-D-glucosamine(anhydrous)N-Acetylmuramyl-tetrapeptide L,D-carboxypeptidase | N-Acetyl-D-glucosamine(anhydrous)N-Acetylmuramyl-tetrapeptide + H2O => D-Alanine + N-Acetyl-D-glucosamine(anhydrous)N-Acetylmuramyl-tripeptide | cytosol | - | WP_010335648.1 | -
N-Acetyl-D-glucosamine(anhydrous)N-Acetylmuramyl-tripeptide amidase | N-Acetyl-D-glucosamine(anhydrous)N-Acetylmuramyl-tripeptide + H2O => L-alanine-D-glutamate-meso-2,6-diaminoheptanedioate + N-Acetyl-D-glucosamine(anhydrous)N-Acetylmuramic acid | cytosol | - | WP_004210419.1 | -
N-Acetyl-D-glucosamine(anhydrous)N-Acetylmuramyl-tripeptide beta -1,4-N-acetylglucosaminidase | N-Acetyl-D-glucosamine(anhydrous)N-Acetylmuramyl-tripeptide + H2O => N-Acetyl-D-glucosamine + 1,6-anhydrous-N-Acetylmuramyl-tripeptide | cytosol | - | WP_004207979.1 or WP_004208396.1 | -
Anhydrous-N-Acetylmuramyl-tripeptide amidase | 1,6-anhydrous-N-Acetylmuramyl-tripeptide + H2O => L-alanine-D-glutamate-meso-2,6-diaminoheptanedioate + 1,6-anhydrous-N-Acetylmuramate | cytosol | - | WP_004210419.1 | -
N-Acetyl-D-glucosamine(anhydrous)N-Acetylmuramyl-tetrapeptide beta -1,4-N-acetylglucosaminidase | N-Acetyl-D-glucosamine(anhydrous)N-Acetylmuramyl-tetrapeptide + H2O => N-Acetyl-D-glucosamine + 1,6-anhydrous-N-Acetylmuramyl-tetrapeptide | cytosol | - | WP_004207979.1 or WP_004208396.1 | -
Anhydrous-N-Acetylmuramyl-tetrapeptide amidase | 1,6-anhydrous-N-Acetylmuramyl-tetrapeptide + H2O => L-alanine-D-glutamate-meso-2,6-diaminoheptanedioate-D-alanine + 1,6-anhydrous-N-Acetylmuramate | cytosol | - | WP_004210419.1 | -
Anhydrous-N-Acetylmuramyl-tetrapeptide L,D-carboxypeptidase | 1,6-anhydrous-N-Acetylmuramyl-tetrapeptide + H2O => D-Alanine + 1,6-anhydrous-N-Acetylmuramyl-tripeptide | cytosol | - | WP_010335648.1 | -
Murein D,D-endopeptidase (murein4px4p) (periplasm) | H2O + Two disacharide linked murein units, tetrapeptide corsslinked tetrapeptide (A2pm->D-ala) (middle of chain) => Two linked disacharide tetrapeptide murein units (uncrosslinked, middle of chain) | periplasm | - | - | -
Murein lytic transglycosylase (murein4p4p) (periplasm) | Two linked disacharide tetrapeptide murein units (uncrosslinked, middle of chain) => 2 N-Acetyl-D-glucosamine(anhydrous)N-Acetylmuramyl-tetrapeptide | periplasm | - | WP_004207135.1 or WP_004207275.1 or WP_004208673.1 or WP_004209616.1 or WP_004210328.1 or WP_004211953.1 | -
Murein L,D-endopeptidase (murein5px3p) (periplasm) | H2O + Two disacharide linked murein units, pentapeptide corsslinked tripeptide (A2pm->A2pm) (middle of chain) => Two linked disacharide pentapeptide and tripeptide murein units (uncrosslinked, middle of chain) | periplasm | - | WP_004207588.1 or WP_004208731.1 or WP_004209324.1 or WP_004211199.1 or WP_004212362.1 or WP_010337651.1 | -
Murein lytic transglycosylase (murein4p3p) (periplasm) | Two linked disacharide tetrapeptide and tripeptide murein units (uncrosslinked, middle of chain) => N-Acetyl-D-glucosamine(anhydrous)N-Acetylmuramyl-tripeptide + N-Acetyl-D-glucosamine(anhydrous)N-Acetylmuramyl-tetrapeptide | periplasm | - | WP_004207135.1 or WP_004207275.1 or WP_004208673.1 or WP_004209616.1 or WP_004210328.1 or WP_004211953.1 | -
N-Acetyl-D-glucosamine(anhydrous)N-Acetylmuramyl-tripeptide amidase (periplasm) | N-Acetyl-D-glucosamine(anhydrous)N-Acetylmuramyl-tripeptide + H2O => L-alanine-D-glutamate-meso-2,6-diaminoheptanedioate + N-Acetyl-D-glucosamine(anhydrous)N-Acetylmuramic acid | periplasm | - | WP_004210046.1 | -
GlcNAc-anhMurNAc tripeptide transport in via proton symport (periplasm) | N-Acetyl-D-glucosamine(anhydrous)N-Acetylmuramyl-tripeptide [periplasm] + H+ [periplasm] => N-Acetyl-D-glucosamine(anhydrous)N-Acetylmuramyl-tripeptide [cytosol] + H+ [cytosol] | several | - | WP_004207662.1 | -
Murein lytic transglycosylase (murein3p3p) (periplasm) | Two linked disacharide tripeptide murein units (uncrosslinked, middle of chain) => 2 N-Acetyl-D-glucosamine(anhydrous)N-Acetylmuramyl-tripeptide | periplasm | - | WP_004207135.1 or WP_004207275.1 or WP_004208673.1 or WP_004209616.1 or WP_004210328.1 or WP_004211953.1 | -

Genes: WP_010335648.1, WP_004210419.1, WP_004210046.1, WP_004207979.1, WP_004208396.1, WP_004207662.1, WP_004209998.1, WP_004207488.1, WP_004210180.1, WP_004207588.1, WP_004208731.1, WP_004209324.1, WP_004211199.1, WP_004212362.1, WP_010337651.1, WP_004207135.1, WP_004207275.1, WP_004208673.1, WP_004209616.1, WP_004210328.1, WP_004211953.1